Exchange and demand reactions in unclassified RF39 Mollicutes (metagenomic species pangenome msp_1157)
Subsystem of Gut microbiome atlas model msp_1157, a genome-scale metabolic model of unclassified RF39 Mollicutes (metagenomic species pangenome msp_1157). It holds 112 reactions.

Boundary reactions, boundary, both ways: Cl-; Cu2+; Mg; Ca2+; H2O; Fe2+; fe3; L-Alanine; L-Arginine; L-Asparagine; L-Aspartate; L-Cysteine; L-Glutamate; L-Glutamine; L-Histidine; L-Isoleucine; L-Leucine; L-Lysine; L-Methionine; L-Phenylalanine; L-Threonine; L-Tryptophan; L-Tyrosine; L-Valine; Glycine; L-Proline; Mn2+; Co2+; Folate; H+; Zn2+; L-Serine.

Boundary reactions, boundary, closed by default: Sulfate; NH3; O2; H2S; Amylotriose; Cytidine; Cytosine; D-Alanine; Deoxyguanosine; Deoxyuridine; D-Serine; Glycerol; GSH; Guanine; Homocysteine; L-Inositol; Ornithine; PPi; XAN; 5'-Deoxyadenosine; Cys-Gly; Dulcose; Glycolaldehyde; Maltohexaose; Methanol; N-Acetyl-D-glucosamine; Putrescine; Sorbitol; Spermidine; Taurine; Thiamin; Adenine; Nicotinamide; 4-Hydroxybenzoate; D-Glutamate; N-Acetyl-D-mannosamine; Siroheme; Ubiquinone-8; Neu5Ac; Nicotinamide ribonucleotide; 1,2-Diacyl-sn-glycerol dioctadecanoyl; L-Fucose; Amylose; Melitose; H2O2; Sulfite.

Boundary reactions, boundary, leaves the system: Biomass; D-Lactate; Formate; L-Lactate; Propionate; CO2; Acetate; Succinate; (S,S)-2,3-Butanediol; BDOH; Acetoacetate; Fumarate; Isovaleric acid.

Boundary reactions, boundary, enters the system: Phosphate; D-Glucose; AMP; D-Ribose; Heme; HYXN; L-Arabinose; Maltose; Niacin; Pyridoxal; Riboflavin; Sucrose; Thymidine; Thyminose; Uracil; Uridine; PAN; D-Fructose; D-Mannose; Starch; Melibiose.